Organism: Candidimonas nitroreducens. Proteins placed by automatic annotation (unreviewed entries).

Sub-pathway: (S)-tetrahydrodipicolinate from L-aspartate
Step 1 of 4: aspartate kinase (EC 2.7.2.4). Genes: CEY11_10590 (A0A225MFT3)
  L-aspartate + ATP = 4-phospho-L-aspartate + ADP [RHEA:23776]
Step 2 of 4: aspartate-semialdehyde dehydrogenase (EC 1.2.1.11). Genes: asd (CEY11_22380, A0A225LZ84)
  L-aspartate 4-semialdehyde + phosphate + NADP(+) = 4-phospho-L-aspartate + NADPH + H(+) [RHEA:24284]
Step 3 of 4: 4-hydroxy-tetrahydrodipicolinate synthase (EC 4.3.3.7). Genes: CEY11_16575 (A0A225M4N5), dapA (CEY11_10835, A0A225MGC6)
  L-aspartate 4-semialdehyde + pyruvate = (2S,4S)-4-hydroxy-2,3,4,5-tetrahydrodipicolinate + H2O + H(+) [RHEA:34171]
Step 4 of 4: 4-hydroxy-tetrahydrodipicolinate reductase (EC 1.17.1.8). Genes: dapB (CEY11_18190, A0A225M6B6)
  (S)-2,3,4,5-tetrahydrodipicolinate + NADP(+) + H2O = (2S,4S)-4-hydroxy-2,3,4,5-tetrahydrodipicolinate + NADPH + H(+) [RHEA:35331]
  (S)-2,3,4,5-tetrahydrodipicolinate + NAD(+) + H2O = (2S,4S)-4-hydroxy-2,3,4,5-tetrahydrodipicolinate + NADH + H(+) [RHEA:35323]

Sub-pathway: LL-2,6-diaminopimelate from (S)-tetrahydrodipicolinate (succinylase route)
Step 1 of 3: 2,3,4,5-tetrahydropyridine-2,6-dicarboxylate N-succinyltransferase (EC 2.3.1.117). Genes: dapD (CEY11_20785, A0A225M1G2)
  (S)-2,3,4,5-tetrahydrodipicolinate + succinyl-CoA + H2O = (S)-2-succinylamino-6-oxoheptanedioate + CoA [RHEA:17325]
Step 3 of 3: succinyl-diaminopimelate desuccinylase (EC 3.5.1.18). Genes: dapE (CEY11_20780, A0A225M1F4)
  N-succinyl-(2S,6S)-2,6-diaminopimelate + H2O = (2S,6S)-2,6-diaminopimelate + succinate [RHEA:22608]

Sub-pathway: DL-2,6-diaminopimelate from LL-2,6-diaminopimelate
Step 1 of 1: diaminopimelate epimerase (EC 5.1.1.7). Genes: dapF (CEY11_13925, A0A225MH51)
  (2S,6S)-2,6-diaminopimelate = meso-2,6-diaminopimelate [RHEA:15393]

Sub-pathway: L-lysine from DL-2,6-diaminopimelate
Step 1 of 1: diaminopimelate decarboxylase (EC 4.1.1.20). Genes: lysA (CEY11_04190, A0A225MQF4)
  meso-2,6-diaminopimelate + H(+) = L-lysine + CO2 [RHEA:15101]

Pathway: L-lysine biosynthesis via DAP pathway (amino-acid biosynthesis) in Candidimonas nitroreducens.
